DCAR_023899 targets (part 1 of 3)
Daucus carota, PlantRegMap

Method: promoter scan with the factor's binding motif, no further support

Genes with the motif in their promoter (6284):
DCAR_022203 DCAR_030238 DCAR_028902 DCAR_021282 DCAR_012801 DCAR_030736 DCAR_020075 DCAR_005016 DCAR_006201 DCAR_011102 DCAR_021576 DCAR_006182 DCAR_005237 DCAR_007148 DCAR_014414 DCAR_004870 DCAR_020885 DCAR_023867 DCAR_018320 DCAR_032136 DCAR_020600 DCAR_016508 DCAR_010966 DCAR_002688 DCAR_009445
DCAR_028883 DCAR_021589 DCAR_016507 DCAR_015458 DCAR_025784 DCAR_005977 DCAR_012148 DCAR_015272 DCAR_001560 DCAR_027441 DCAR_007477 DCAR_015624 DCAR_008266 DCAR_026132 DCAR_024712 DCAR_014056 DCAR_026522 DCAR_023516 DCAR_014089 DCAR_030075 DCAR_031249 DCAR_019586 DCAR_001564 DCAR_018065 DCAR_013380
DCAR_022967 DCAR_005300 DCAR_008568 DCAR_007899 DCAR_012827 DCAR_000509 DCAR_018785 DCAR_024948 DCAR_007593 DCAR_012840 DCAR_012230 DCAR_021314 DCAR_018407 DCAR_001962 DCAR_018312 DCAR_006990 DCAR_020980 DCAR_014108 DCAR_019308 DCAR_021725 DCAR_017751 DCAR_013472 DCAR_025431 DCAR_031571 DCAR_014326
DCAR_009858 DCAR_012234 DCAR_017242 DCAR_001745 DCAR_031742 DCAR_020825 DCAR_009689 DCAR_006061 DCAR_025546 DCAR_028068 DCAR_026666 DCAR_022593 DCAR_001109 DCAR_008507 DCAR_008204 DCAR_020124 DCAR_011243 DCAR_014206 DCAR_022523 DCAR_021584 DCAR_001467 DCAR_026926 DCAR_013180 DCAR_007684 DCAR_004733
DCAR_009822 DCAR_017206 DCAR_012909 DCAR_009235 DCAR_030181 DCAR_002503 DCAR_019922 DCAR_019877 DCAR_011725 DCAR_001149 DCAR_002272 DCAR_014423 DCAR_019163 DCAR_023059 DCAR_009748 DCAR_026141 DCAR_003831 DCAR_001813 DCAR_023400 DCAR_007518 DCAR_002701 DCAR_025053 DCAR_003600 DCAR_015904 DCAR_027819
DCAR_019283 DCAR_019628 DCAR_015361 DCAR_006947 DCAR_032438 DCAR_024636 DCAR_003880 DCAR_007883 DCAR_020575 DCAR_029828 DCAR_020708 DCAR_017662 DCAR_022560 DCAR_022342 DCAR_032351 DCAR_032028 DCAR_031326 DCAR_019784 DCAR_001403 DCAR_028740 DCAR_010528 DCAR_017075 DCAR_014844 DCAR_025100 DCAR_023197
DCAR_024163 DCAR_000761 DCAR_007733 DCAR_016182 DCAR_005721 DCAR_002148 DCAR_001441 DCAR_010135 DCAR_028658 DCAR_019766 DCAR_030210 DCAR_028750 DCAR_004868 DCAR_015756 DCAR_016002 DCAR_024749 DCAR_019928 DCAR_024421 DCAR_019823 DCAR_004504 DCAR_014518 DCAR_011333 DCAR_028629 DCAR_021326 DCAR_012584
DCAR_021471 DCAR_004432 DCAR_023219 DCAR_024104 DCAR_018023 DCAR_027168 DCAR_003926 DCAR_010088 DCAR_017869 DCAR_029990 DCAR_032181 DCAR_017816 DCAR_029291 DCAR_010140 DCAR_021346 DCAR_002197 DCAR_031219 DCAR_006147 DCAR_021099 DCAR_018952 DCAR_026601 DCAR_002980 DCAR_019585 DCAR_005037 DCAR_019051
DCAR_021709 DCAR_006657 DCAR_022198 DCAR_004029 DCAR_030589 DCAR_003351 DCAR_025848 DCAR_010791 DCAR_031765 DCAR_011206 DCAR_018902 DCAR_026160 DCAR_005340 DCAR_028336 DCAR_007847 DCAR_029982 DCAR_016359 DCAR_025323 DCAR_020145 DCAR_022392 DCAR_010378 DCAR_003537 DCAR_017421 DCAR_016146 DCAR_006684
DCAR_001579 DCAR_015875 DCAR_022127 DCAR_024832 DCAR_014394 DCAR_008893 DCAR_025469 DCAR_028231 DCAR_022316 DCAR_015186 DCAR_010131 DCAR_001214 DCAR_008328 DCAR_011246 DCAR_008875 DCAR_010203 DCAR_011315 DCAR_021050 DCAR_004714 DCAR_026388 DCAR_016896 DCAR_019857 DCAR_019097 DCAR_017569 DCAR_006968
DCAR_014754 DCAR_025719 DCAR_031563 DCAR_025999 DCAR_023470 DCAR_007622 DCAR_019043 DCAR_014345 DCAR_031565 DCAR_023660 DCAR_007288 DCAR_023656 DCAR_019511 DCAR_025419 DCAR_017065 DCAR_013691 DCAR_012825 DCAR_006162 DCAR_012920 DCAR_017084 DCAR_022220 DCAR_011289 DCAR_003423 DCAR_001927 DCAR_017915
DCAR_000997 DCAR_007652 DCAR_027836 DCAR_012455 DCAR_021226 DCAR_004821 DCAR_009227 DCAR_022614 DCAR_012252 DCAR_027171 DCAR_028553 DCAR_012830 DCAR_024997 DCAR_015057 DCAR_023899 DCAR_018294 DCAR_011331 DCAR_000987 DCAR_006334 DCAR_005359 DCAR_016131 DCAR_021011 DCAR_015806 DCAR_014172 DCAR_014209
DCAR_025486 DCAR_010521 DCAR_014426 DCAR_023030 DCAR_019925 DCAR_024416 DCAR_019666 DCAR_010200 DCAR_003864 DCAR_001275 DCAR_019935 DCAR_007959 DCAR_008166 DCAR_025369 DCAR_011603 DCAR_025983 DCAR_001144 DCAR_014236 DCAR_022626 DCAR_010547 DCAR_019720 DCAR_029162 DCAR_020352 DCAR_031764 DCAR_012261
DCAR_028591 DCAR_002333 DCAR_017050 DCAR_016720 DCAR_003753 DCAR_016446 DCAR_018944 DCAR_001626 DCAR_031090 DCAR_018630 DCAR_025720 DCAR_023545 DCAR_021533 DCAR_026804 DCAR_027180 DCAR_028912 DCAR_020643 DCAR_000942 DCAR_017933 DCAR_013101 DCAR_032430 DCAR_015187 DCAR_009484 DCAR_025828 DCAR_003445
DCAR_020436 DCAR_019145 DCAR_026413 DCAR_001784 DCAR_013710 DCAR_029001 DCAR_013593 DCAR_010765 DCAR_001376 DCAR_018482 DCAR_027831 DCAR_022420 DCAR_015791 DCAR_015775 DCAR_008087 DCAR_001366 DCAR_014481 DCAR_026202 DCAR_005130 DCAR_006438 DCAR_032334 DCAR_018626 DCAR_013585 DCAR_006263 DCAR_015696
DCAR_025787 DCAR_013469 DCAR_009261 DCAR_007458 DCAR_027208 DCAR_023592 DCAR_016499 DCAR_004908 DCAR_023764 DCAR_027609 DCAR_004438 DCAR_032385 DCAR_025074 DCAR_025871 DCAR_004489 DCAR_016307 DCAR_008855 DCAR_009862 DCAR_013717 DCAR_013485 DCAR_001610 DCAR_004709 DCAR_012630 DCAR_021148 DCAR_001287
DCAR_003538 DCAR_017290 DCAR_000972 DCAR_020913 DCAR_005967 DCAR_008565 DCAR_004769 DCAR_019049 DCAR_003692 DCAR_029585 DCAR_027323 DCAR_012352 DCAR_003245 DCAR_012378 DCAR_030197 DCAR_016630 DCAR_021405 DCAR_012800 DCAR_024391 DCAR_015790 DCAR_012182 DCAR_030179 DCAR_004852 DCAR_005372 DCAR_022129
DCAR_010215 DCAR_000745 DCAR_024049 DCAR_025729 DCAR_022262 DCAR_013514 DCAR_000686 DCAR_017969 DCAR_031347 DCAR_029713 DCAR_005183 DCAR_010335 DCAR_012188 DCAR_030235 DCAR_014205 DCAR_007452 DCAR_022767 DCAR_030320 DCAR_010922 DCAR_029848 DCAR_016153 DCAR_015144 DCAR_022156 DCAR_014829 DCAR_016203
DCAR_006108 DCAR_018845 DCAR_007669 DCAR_002681 DCAR_030488 DCAR_002889 DCAR_018177 DCAR_007141 DCAR_002956 DCAR_021328 DCAR_027861 DCAR_002552 DCAR_008922 DCAR_022143 DCAR_024117 DCAR_011201 DCAR_008611 DCAR_003231 DCAR_019154 DCAR_018130 DCAR_005459 DCAR_011927 DCAR_001787 DCAR_009018 DCAR_005327
DCAR_024962 DCAR_002705 DCAR_010594 DCAR_026635 DCAR_008799 DCAR_016799 DCAR_020540 DCAR_024507 DCAR_018861 DCAR_016114 DCAR_006134 DCAR_013049 DCAR_011962 DCAR_001921 DCAR_009030 DCAR_028722 DCAR_014828 DCAR_016704 DCAR_031528 DCAR_007939 DCAR_027500 DCAR_027278 DCAR_014254 DCAR_022909 DCAR_010386
DCAR_014923 DCAR_002741 DCAR_005763 DCAR_030297 DCAR_028946 DCAR_027708 DCAR_015750 DCAR_026085 DCAR_024602 DCAR_029268 DCAR_018747 DCAR_020175 DCAR_017685 DCAR_019306 DCAR_029965 DCAR_007149 DCAR_025752 DCAR_018619 DCAR_007625 DCAR_003991 DCAR_021475 DCAR_030600 DCAR_015528 DCAR_005423 DCAR_018163
DCAR_010668 DCAR_023267 DCAR_008665 DCAR_000310 DCAR_014339 DCAR_008786 DCAR_014493 DCAR_008293 DCAR_025891 DCAR_010466 DCAR_017362 DCAR_018306 DCAR_003292 DCAR_026288 DCAR_006399 DCAR_005146 DCAR_004776 DCAR_002067 DCAR_028849 DCAR_026154 DCAR_025227 DCAR_028568 DCAR_004086 DCAR_018825 DCAR_010095
DCAR_029049 DCAR_006469 DCAR_001021 DCAR_019048 DCAR_019303 DCAR_022675 DCAR_002826 DCAR_032184 DCAR_027545 DCAR_002119 DCAR_019683 DCAR_013431 DCAR_007723 DCAR_013662 DCAR_002731 DCAR_019849 DCAR_002816 DCAR_030465 DCAR_019739 DCAR_020982 DCAR_000363 DCAR_021316 DCAR_013520 DCAR_000936 DCAR_013429
DCAR_017208 DCAR_003902 DCAR_024338 DCAR_022522 DCAR_030512 DCAR_013718 DCAR_013358 DCAR_009663 DCAR_019676 DCAR_011308 DCAR_008613 DCAR_030161 DCAR_008309 DCAR_016211 DCAR_023780 DCAR_028724 DCAR_017344 DCAR_003955 DCAR_007348 DCAR_007029 DCAR_020107 DCAR_007754 DCAR_020487 DCAR_019011 DCAR_015456
DCAR_007560 DCAR_024862 DCAR_013224 DCAR_006579 DCAR_009894 DCAR_007254 DCAR_018233 DCAR_007100 DCAR_016540 DCAR_029384 DCAR_009565 DCAR_025171 DCAR_010480 DCAR_007878 DCAR_009901 DCAR_025757 DCAR_019932 DCAR_027823 DCAR_002330 DCAR_009230 DCAR_015143 DCAR_011831 DCAR_026115 DCAR_003099 DCAR_002863
DCAR_020199 DCAR_010007 DCAR_017896 DCAR_013755 DCAR_011535 DCAR_011505 DCAR_023967 DCAR_001294 DCAR_022273 DCAR_025490 DCAR_032300 DCAR_010312 DCAR_022688 DCAR_024659 DCAR_019443 DCAR_012221 DCAR_009460 DCAR_022555 DCAR_002665 DCAR_007772 DCAR_024583 DCAR_015637 DCAR_009425 DCAR_020456 DCAR_025075
DCAR_001091 DCAR_011966 DCAR_016189 DCAR_028448 DCAR_009350 DCAR_019595 DCAR_026161 DCAR_014106 DCAR_001574 DCAR_012212 DCAR_028076 DCAR_021833 DCAR_018116 DCAR_027883 DCAR_022488 DCAR_028544 DCAR_011267 DCAR_003543 DCAR_013289 DCAR_032522 DCAR_001274 DCAR_004781 DCAR_020814 DCAR_026600 DCAR_015689
DCAR_004087 DCAR_008862 DCAR_005241 DCAR_023959 DCAR_009216 DCAR_024665 DCAR_024771 DCAR_000759 DCAR_006610 DCAR_006965 DCAR_013413 DCAR_001250 DCAR_001742 DCAR_000808 DCAR_012893 DCAR_007715 DCAR_026651 DCAR_003346 DCAR_003570 DCAR_013848 DCAR_031749 DCAR_013395 DCAR_019393 DCAR_005500 DCAR_002026
DCAR_016057 DCAR_007076 DCAR_000389 DCAR_032388 DCAR_005811 DCAR_008854 DCAR_006718 DCAR_027557 DCAR_022492 DCAR_012288 DCAR_027630 DCAR_011874 DCAR_014918 DCAR_031325 DCAR_022520 DCAR_007517 DCAR_030754 DCAR_023901 DCAR_002947 DCAR_012308 DCAR_007396 DCAR_004151 DCAR_010365 DCAR_006902 DCAR_006475
DCAR_020497 DCAR_030370 DCAR_006550 DCAR_018871 DCAR_007132 DCAR_016516 DCAR_019888 DCAR_001219 DCAR_017778 DCAR_016272 DCAR_019747 DCAR_022196 DCAR_020676 DCAR_017123 DCAR_025355 DCAR_023037 DCAR_021183 DCAR_017411 DCAR_001082 DCAR_017594 DCAR_005677 DCAR_008407 DCAR_013444 DCAR_020053 DCAR_015766
DCAR_025684 DCAR_001283 DCAR_014290 DCAR_025292 DCAR_026121 DCAR_016331 DCAR_027555 DCAR_031928 DCAR_007116 DCAR_012433 DCAR_016412 DCAR_018750 DCAR_011090 DCAR_004175 DCAR_014804 DCAR_011749 DCAR_019072 DCAR_009918 DCAR_011907 DCAR_008552 DCAR_003906 DCAR_031861 DCAR_018693 DCAR_013226 DCAR_008041
DCAR_004160 DCAR_024656 DCAR_003883 DCAR_005835 DCAR_026210 DCAR_020555 DCAR_014874 DCAR_028530 DCAR_024118 DCAR_015748 DCAR_002876 DCAR_021988 DCAR_018216 DCAR_025556 DCAR_030188 DCAR_011602 DCAR_012718 DCAR_000566 DCAR_015492 DCAR_032083 DCAR_005872 DCAR_014651 DCAR_016582 DCAR_001360 DCAR_030189
DCAR_020092 DCAR_008908 DCAR_008783 DCAR_012409 DCAR_008592 DCAR_015996 DCAR_023851 DCAR_005056 DCAR_007735 DCAR_020682 DCAR_005579 DCAR_032036 DCAR_017416 DCAR_027150 DCAR_015366 DCAR_012666 DCAR_028423 DCAR_021200 DCAR_022855 DCAR_019272 DCAR_002100 DCAR_030310 DCAR_022624 DCAR_007647 DCAR_027887
DCAR_010478 DCAR_020641 DCAR_023600 DCAR_004587 DCAR_008494 DCAR_023823 DCAR_003206 DCAR_027008 DCAR_027014 DCAR_021500 DCAR_018109 DCAR_014302 DCAR_001213 DCAR_015046 DCAR_024657 DCAR_007615 DCAR_032420 DCAR_021378 DCAR_013943 DCAR_012640 DCAR_006894 DCAR_011005 DCAR_012078 DCAR_004289 DCAR_005649
DCAR_009746 DCAR_020917 DCAR_014573 DCAR_032313 DCAR_017501 DCAR_007648 DCAR_030307 DCAR_004170 DCAR_003145 DCAR_002690 DCAR_016688 DCAR_014170 DCAR_016301 DCAR_006873 DCAR_011051 DCAR_006432 DCAR_016423 DCAR_030832 DCAR_029553 DCAR_023336 DCAR_030095 DCAR_014168 DCAR_025642 DCAR_014937 DCAR_016966
DCAR_011029 DCAR_009070 DCAR_015558 DCAR_021648 DCAR_003452 DCAR_023658 DCAR_018040 DCAR_016343 DCAR_008043 DCAR_014738 DCAR_026729 DCAR_002738 DCAR_004825 DCAR_016603 DCAR_008557 DCAR_027510 DCAR_016794 DCAR_023333 DCAR_030682 DCAR_021726 DCAR_007476 DCAR_025065 DCAR_026752 DCAR_029951 DCAR_022608
DCAR_016858 DCAR_022232 DCAR_002193 DCAR_029908 DCAR_000439 DCAR_017002 DCAR_006483 DCAR_030019 DCAR_014581 DCAR_005917 DCAR_023708 DCAR_024617 DCAR_012592 DCAR_001534 DCAR_004377 DCAR_003682 DCAR_005080 DCAR_025393 DCAR_000753 DCAR_019936 DCAR_013621 DCAR_028651 DCAR_013090 DCAR_013457 DCAR_020305
DCAR_019068 DCAR_015215 DCAR_008247 DCAR_007160 DCAR_009973 DCAR_021236 DCAR_007389 DCAR_000517 DCAR_002501 DCAR_021151 DCAR_008114 DCAR_009114 DCAR_026484 DCAR_019921 DCAR_028203 DCAR_025588 DCAR_018171 DCAR_031065 DCAR_027867 DCAR_009330 DCAR_018895 DCAR_029660 DCAR_014541 DCAR_014856 DCAR_012356
DCAR_004085 DCAR_023890 DCAR_030141 DCAR_027610 DCAR_025988 DCAR_001715 DCAR_020956 DCAR_021780 DCAR_004748 DCAR_004060 DCAR_013057 DCAR_003659 DCAR_030059 DCAR_026232 DCAR_027548 DCAR_013345 DCAR_001133 DCAR_000652 DCAR_003979 DCAR_024441 DCAR_006649 DCAR_005530 DCAR_023284 DCAR_026520 DCAR_018603
DCAR_028682 DCAR_015917 DCAR_014114 DCAR_030250 DCAR_032258 DCAR_014617 DCAR_014177 DCAR_005465 DCAR_002158 DCAR_025528 DCAR_000860 DCAR_018184 DCAR_007759 DCAR_012856 DCAR_018615 DCAR_007753 DCAR_001226 DCAR_014972 DCAR_031287 DCAR_002575 DCAR_001171 DCAR_020667 DCAR_000919 DCAR_030530 DCAR_019442
DCAR_002449 DCAR_022120 DCAR_030153 DCAR_017931 DCAR_024572 DCAR_016530 DCAR_024174 DCAR_014418 DCAR_021081 DCAR_027762 DCAR_014185 DCAR_014845 DCAR_023088 DCAR_013181 DCAR_001063 DCAR_010954 DCAR_007438 DCAR_017305 DCAR_008127 DCAR_008403 DCAR_018186 DCAR_001159 DCAR_019506 DCAR_016430 DCAR_029991
DCAR_011010 DCAR_016935 DCAR_009744 DCAR_003156 DCAR_019605 DCAR_012024 DCAR_013724 DCAR_002471 DCAR_019953 DCAR_009057 DCAR_010153 DCAR_005684 DCAR_026157 DCAR_017805 DCAR_005623 DCAR_015519 DCAR_004942 DCAR_010098 DCAR_018565 DCAR_022481 DCAR_031072 DCAR_026199 DCAR_002663 DCAR_011515 DCAR_017669
DCAR_030268 DCAR_013920 DCAR_017186 DCAR_028712 DCAR_001317 DCAR_008993 DCAR_019458 DCAR_013549 DCAR_019758 DCAR_026753 DCAR_006667 DCAR_004071 DCAR_013853 DCAR_020334 DCAR_012957 DCAR_024811 DCAR_015242 DCAR_029103 DCAR_003819 DCAR_016778 DCAR_002444 DCAR_027122 DCAR_017071 DCAR_014882 DCAR_009412
DCAR_015469 DCAR_002891 DCAR_016427 DCAR_010995 DCAR_003260 DCAR_011729 DCAR_010877 DCAR_013776 DCAR_013957 DCAR_024080 DCAR_025934 DCAR_019428 DCAR_028395 DCAR_017172 DCAR_018510 DCAR_000747 DCAR_001252 DCAR_002463 DCAR_007863 DCAR_025951 DCAR_027954 DCAR_000394 DCAR_018249 DCAR_032000 DCAR_003369
DCAR_010271 DCAR_011144 DCAR_010292 DCAR_004192 DCAR_024648 DCAR_008562 DCAR_030290 DCAR_027290 DCAR_022450 DCAR_025583 DCAR_021574 DCAR_017221 DCAR_030175 DCAR_009540 DCAR_028922 DCAR_029148 DCAR_006899 DCAR_013072 DCAR_020037 DCAR_028788 DCAR_003434 DCAR_021441 DCAR_015475 DCAR_006072 DCAR_004412
DCAR_007371 DCAR_023855 DCAR_025090 DCAR_031817 DCAR_010911 DCAR_027971 DCAR_015462 DCAR_003045 DCAR_004358 DCAR_013917 DCAR_030734 DCAR_007970 DCAR_014309 DCAR_029005 DCAR_027620 DCAR_022381 DCAR_030824 DCAR_022959 DCAR_007400 DCAR_010482 DCAR_021854 DCAR_020672 DCAR_015388 DCAR_006051 DCAR_029794
DCAR_015173 DCAR_004699 DCAR_004514 DCAR_022211 DCAR_023356 DCAR_004293 DCAR_031683 DCAR_031204 DCAR_028790 DCAR_014895 DCAR_025721 DCAR_026453 DCAR_020173 DCAR_017258 DCAR_016287 DCAR_014987 DCAR_009260 DCAR_018692 DCAR_006444 DCAR_007508 DCAR_017709 DCAR_028060 DCAR_011809 DCAR_025122 DCAR_010165
DCAR_003729 DCAR_021424 DCAR_028504 DCAR_012864 DCAR_008752 DCAR_000706 DCAR_030005 DCAR_025102 DCAR_011792 DCAR_005698 DCAR_016655 DCAR_028466 DCAR_029356 DCAR_017412 DCAR_021393 DCAR_031007 DCAR_015912 DCAR_025434 DCAR_016218 DCAR_020457 DCAR_031311 DCAR_021604 DCAR_015174 DCAR_012210 DCAR_030856
DCAR_013992 DCAR_021135 DCAR_001850 DCAR_022904 DCAR_007376 DCAR_027291 DCAR_000282 DCAR_005219 DCAR_026466 DCAR_000527 DCAR_031740 DCAR_017880 DCAR_004650 DCAR_021572 DCAR_017418 DCAR_022796 DCAR_023902 DCAR_025262 DCAR_006717 DCAR_028292 DCAR_018774 DCAR_028581 DCAR_014692 DCAR_015342 DCAR_023850
DCAR_019822 DCAR_018252 DCAR_019590 DCAR_027970 DCAR_031530 DCAR_013136 DCAR_006158 DCAR_002398 DCAR_010634 DCAR_023408 DCAR_002736 DCAR_012874 DCAR_013247 DCAR_026995 DCAR_028264 DCAR_024594 DCAR_013308 DCAR_021567 DCAR_028691 DCAR_025911 DCAR_026898 DCAR_013713 DCAR_004307 DCAR_030684 DCAR_015352
DCAR_016517 DCAR_023039 DCAR_007245 DCAR_032381 DCAR_016831 DCAR_018473 DCAR_003315 DCAR_013343 DCAR_015804 DCAR_018379 DCAR_016191 DCAR_016300 DCAR_001640 DCAR_023542 DCAR_003550 DCAR_003734 DCAR_032237 DCAR_007046 DCAR_020366 DCAR_004004 DCAR_001860 DCAR_003967 DCAR_028842 DCAR_028216 DCAR_021536
DCAR_020028 DCAR_021970 DCAR_024401 DCAR_013225 DCAR_023027 DCAR_011617 DCAR_025918 DCAR_010316 DCAR_018682 DCAR_032204 DCAR_003044 DCAR_019994 DCAR_013682 DCAR_014193 DCAR_006552 DCAR_004536 DCAR_011600 DCAR_003107 DCAR_014802 DCAR_003359 DCAR_012917 DCAR_014806 DCAR_012404 DCAR_021785 DCAR_027827
DCAR_021768 DCAR_021215 DCAR_022581 DCAR_028803 DCAR_017846 DCAR_008978 DCAR_012595 DCAR_019867 DCAR_012425 DCAR_025185 DCAR_026911 DCAR_013027 DCAR_026675 DCAR_000916 DCAR_026643 DCAR_018528 DCAR_031919 DCAR_021084 DCAR_030859 DCAR_025889 DCAR_021245 DCAR_020423 DCAR_004396 DCAR_005206 DCAR_020262
DCAR_021387 DCAR_027318 DCAR_023591 DCAR_002233 DCAR_029519 DCAR_017510 DCAR_027143 DCAR_011632 DCAR_027879 DCAR_009896 DCAR_003727 DCAR_007613 DCAR_003985 DCAR_001372 DCAR_026589 DCAR_014843 DCAR_022514 DCAR_000881 DCAR_028454 DCAR_030763 DCAR_031608 DCAR_010834 DCAR_027653 DCAR_011130 DCAR_027730
DCAR_022751 DCAR_012444 DCAR_003212 DCAR_007315 DCAR_002630 DCAR_018327 DCAR_004691 DCAR_009196 DCAR_026334 DCAR_007355 DCAR_000675 DCAR_016483 DCAR_001281 DCAR_009229 DCAR_028611 DCAR_028124 DCAR_020115 DCAR_021958 DCAR_002423 DCAR_012768 DCAR_030332 DCAR_022936 DCAR_022720 DCAR_013726 DCAR_020579
DCAR_020726 DCAR_001446 DCAR_006887 DCAR_019260 DCAR_002469 DCAR_006496 DCAR_016651 DCAR_011153 DCAR_001079 DCAR_030778 DCAR_006074 DCAR_012157 DCAR_003175 DCAR_024068 DCAR_018371 DCAR_004592 DCAR_026410 DCAR_004930 DCAR_019521 DCAR_001683 DCAR_024540 DCAR_005387 DCAR_017013 DCAR_031783 DCAR_007303
DCAR_006578 DCAR_008726 DCAR_008969 DCAR_010925 DCAR_012857 DCAR_014211 DCAR_023812 DCAR_008465 DCAR_019977 DCAR_023287 DCAR_003469 DCAR_004209 DCAR_010945 DCAR_011670 DCAR_003825 DCAR_020355 DCAR_021448 DCAR_028162 DCAR_027057 DCAR_011191 DCAR_022826 DCAR_022242 DCAR_020362 DCAR_001668 DCAR_016696
DCAR_019760 DCAR_016351 DCAR_017745 DCAR_019569 DCAR_013396 DCAR_001036 DCAR_030504 DCAR_024958 DCAR_002075 DCAR_001677 DCAR_028937 DCAR_025030 DCAR_016562 DCAR_016447 DCAR_007962 DCAR_025242 DCAR_023455 DCAR_024886 DCAR_022709 DCAR_026886 DCAR_023188 DCAR_009206 DCAR_006035 DCAR_019631 DCAR_020653
DCAR_027043 DCAR_023051 DCAR_011347 DCAR_019527 DCAR_012336 DCAR_006791 DCAR_030040 DCAR_009409 DCAR_016809 DCAR_022112 DCAR_003922 DCAR_008276 DCAR_022365 DCAR_004156 DCAR_024534 DCAR_013770 DCAR_000378 DCAR_018923 DCAR_022142 DCAR_001143 DCAR_022438 DCAR_005097 DCAR_001380 DCAR_025703 DCAR_003719
DCAR_014447 DCAR_002641 DCAR_030081 DCAR_019900 DCAR_019740 DCAR_006675 DCAR_000592 DCAR_000710 DCAR_027742 DCAR_000740 DCAR_018667 DCAR_014352 DCAR_015574 DCAR_024622 DCAR_025543 DCAR_011341 DCAR_007228 DCAR_003576 DCAR_013498 DCAR_026949 DCAR_009536 DCAR_019646 DCAR_027700 DCAR_006071 DCAR_006926
DCAR_008324 DCAR_003102 DCAR_004413 DCAR_012815 DCAR_015694 DCAR_003944 DCAR_024722 DCAR_016740 DCAR_002778 DCAR_014187 DCAR_004233 DCAR_025590 DCAR_016367 DCAR_013507 DCAR_004341 DCAR_000866 DCAR_032508 DCAR_001533 DCAR_009951 DCAR_015590 DCAR_026014 DCAR_027075 DCAR_013773 DCAR_018153 DCAR_025824
DCAR_031350 DCAR_015687 DCAR_022655 DCAR_027903 DCAR_016308 DCAR_016962 DCAR_024368 DCAR_002015 DCAR_020047 DCAR_017245 DCAR_014894 DCAR_027007 DCAR_019980 DCAR_005202 DCAR_010790 DCAR_013566 DCAR_016524 DCAR_015949 DCAR_016443 DCAR_004431 DCAR_002399 DCAR_006388 DCAR_027480 DCAR_031388 DCAR_017272
DCAR_019534 DCAR_030595 DCAR_006361 DCAR_007320 DCAR_021296 DCAR_002576 DCAR_013019 DCAR_025529 DCAR_020229 DCAR_022119 DCAR_029366 DCAR_004512 DCAR_003875 DCAR_026306 DCAR_021736 DCAR_001599 DCAR_024440 DCAR_012967 DCAR_018613 DCAR_025742 DCAR_026664 DCAR_001359 DCAR_003670 DCAR_027910 DCAR_013043
DCAR_029204 DCAR_013748 DCAR_027134 DCAR_024903 DCAR_004770 DCAR_013446 DCAR_019961 DCAR_027106 DCAR_008410 DCAR_012259 DCAR_008885 DCAR_009696 DCAR_024265 DCAR_005467 DCAR_023415 DCAR_029570 DCAR_017983 DCAR_021789 DCAR_011122 DCAR_004113 DCAR_029299 DCAR_029619 DCAR_032107 DCAR_026201 DCAR_024699
DCAR_028666 DCAR_010776 DCAR_022598 DCAR_011818 DCAR_004428 DCAR_002396 DCAR_007829 DCAR_002284 DCAR_022218 DCAR_022068 DCAR_018467 DCAR_005153 DCAR_001748 DCAR_024162 DCAR_030480 DCAR_024504 DCAR_016007 DCAR_024488 DCAR_020543 DCAR_028950 DCAR_028306 DCAR_017578 DCAR_024969 DCAR_002522 DCAR_006726
DCAR_013765 DCAR_007265 DCAR_008800 DCAR_015154 DCAR_001105 DCAR_001982 DCAR_019144 DCAR_018583 DCAR_018602 DCAR_027192 DCAR_015495 DCAR_014933 DCAR_004394 DCAR_021775 DCAR_027251 DCAR_016591 DCAR_021861 DCAR_024850 DCAR_027683 DCAR_020071 DCAR_012012 DCAR_002913 DCAR_012788 DCAR_021940 DCAR_003350
DCAR_007646 DCAR_005828 DCAR_006188 DCAR_012979 DCAR_011666 DCAR_022982 DCAR_020723 DCAR_011176 DCAR_003562 DCAR_009697 DCAR_015957 DCAR_014197 DCAR_028876 DCAR_001516 DCAR_026285 DCAR_006634 DCAR_013794 DCAR_026069 DCAR_032540 DCAR_027907 DCAR_025147 DCAR_015264 DCAR_027435 DCAR_029685 DCAR_026780
DCAR_021697 DCAR_019674 DCAR_002611 DCAR_011350 DCAR_030239 DCAR_024640 DCAR_010348 DCAR_007030 DCAR_009421 DCAR_030887 DCAR_014074 DCAR_016733 DCAR_003760 DCAR_003062 DCAR_020861 DCAR_021963 DCAR_030760 DCAR_017717 DCAR_005333 DCAR_028109 DCAR_021999 DCAR_023548 DCAR_023231 DCAR_026945 DCAR_016703
DCAR_030613 DCAR_001122 DCAR_025746 DCAR_025459 DCAR_032051 DCAR_028117 DCAR_009144 DCAR_000769 DCAR_003143 DCAR_006039 DCAR_009294 DCAR_028488 DCAR_023574 DCAR_000215 DCAR_025380 DCAR_014892 DCAR_013648 DCAR_017842 DCAR_014875 DCAR_017718 DCAR_020185 DCAR_023456 DCAR_031341 DCAR_001880 DCAR_006963
DCAR_002823 DCAR_001370 DCAR_012671 DCAR_000886 DCAR_016869 DCAR_012435 DCAR_012989 DCAR_012613 DCAR_011816 DCAR_026858 DCAR_027405 DCAR_029412 DCAR_000388 DCAR_016975 DCAR_001647 DCAR_018822 DCAR_023420 DCAR_011265 DCAR_009427 DCAR_014796 DCAR_010825 DCAR_003135 DCAR_017791 DCAR_020736 DCAR_005829
DCAR_004576 DCAR_017766 DCAR_004038 DCAR_013976 DCAR_009170 DCAR_025377 DCAR_013108 DCAR_025148 DCAR_030079 DCAR_006594 DCAR_018813 DCAR_004149 DCAR_005614 DCAR_007589 DCAR_006732 DCAR_003334 DCAR_018370 DCAR_013319 DCAR_029342 DCAR_020636 DCAR_000560 DCAR_030111 DCAR_014884 DCAR_031180 DCAR_004715
DCAR_001632 DCAR_028288 DCAR_022145 DCAR_027982 DCAR_027969 DCAR_025028 DCAR_024498 DCAR_005248 DCAR_028582 DCAR_000635 DCAR_015699 DCAR_031099 DCAR_001673 DCAR_000863 DCAR_013882 DCAR_012231 DCAR_024097 DCAR_001193 DCAR_030994 DCAR_000804 DCAR_026735 DCAR_023179 DCAR_003083 DCAR_017117 DCAR_001586
DCAR_001900 DCAR_013454 DCAR_028773 DCAR_003903 DCAR_027654 DCAR_030086 DCAR_007260 DCAR_009310 DCAR_010700 DCAR_018811 DCAR_032331 DCAR_027642 DCAR_020776 DCAR_007707 DCAR_023975 DCAR_019102 DCAR_002711 DCAR_010122 DCAR_025553 DCAR_006389 DCAR_012192 DCAR_030650 DCAR_023146 DCAR_015765 DCAR_021375
DCAR_018199 DCAR_026278 DCAR_008065 DCAR_027270 DCAR_026874 DCAR_022160 DCAR_000973 DCAR_017396 DCAR_027311 DCAR_017583 DCAR_021592 DCAR_016266 DCAR_022201 DCAR_002813 DCAR_008096 DCAR_007177 DCAR_006910 DCAR_029703 DCAR_013730 DCAR_002314 DCAR_026047 DCAR_014572 DCAR_012439 DCAR_012521 DCAR_016338
DCAR_027451 DCAR_003338 DCAR_027826 DCAR_029769 DCAR_021209 DCAR_008388 DCAR_014051 DCAR_022249 DCAR_028823 DCAR_019344 DCAR_018244 DCAR_002857 DCAR_026395 DCAR_026207 DCAR_031991 DCAR_030991 DCAR_028973 DCAR_000380 DCAR_013005 DCAR_025162 DCAR_011442 DCAR_030455 DCAR_009234 DCAR_012839 DCAR_009324
DCAR_016526 DCAR_031609 DCAR_007239 DCAR_020285 DCAR_014947 DCAR_011464 DCAR_006240 DCAR_009378 DCAR_011531 DCAR_010277 DCAR_026608 DCAR_008405 DCAR_003750 DCAR_012862 DCAR_025551 DCAR_002070 DCAR_007365 DCAR_012669 DCAR_020324 DCAR_018431 DCAR_027497 DCAR_025736 DCAR_015127 DCAR_029526 DCAR_014144
DCAR_020796 DCAR_025545 DCAR_014320 DCAR_017106 DCAR_026598 DCAR_010475 DCAR_009617 DCAR_017636 DCAR_007252 DCAR_000244 DCAR_032261 DCAR_020719 DCAR_009278 DCAR_019244 DCAR_017230 DCAR_016633 DCAR_029969 DCAR_018030 DCAR_012393 DCAR_022107 DCAR_003011 DCAR_003889 DCAR_013142 DCAR_003800 DCAR_029514
DCAR_031248 DCAR_003688 DCAR_002801 DCAR_001980 DCAR_007109 DCAR_005676 DCAR_007328 DCAR_027186 DCAR_026089 DCAR_010753 DCAR_019140 DCAR_016933 DCAR_016624 DCAR_021813 DCAR_025781 DCAR_003834 DCAR_002762 DCAR_031809 DCAR_003497 DCAR_000755 DCAR_017934 DCAR_011875 DCAR_008154 DCAR_029906 DCAR_015527
DCAR_030935 DCAR_016206 DCAR_001765 DCAR_028299 DCAR_009796 DCAR_014649 DCAR_009297 DCAR_005728 DCAR_031806 DCAR_028985 DCAR_015224 DCAR_007750 DCAR_031175 DCAR_022324 DCAR_022596 DCAR_014642 DCAR_025863 DCAR_009794 DCAR_008228 DCAR_028069 DCAR_011336 DCAR_020281 DCAR_023440 DCAR_012701 DCAR_030729
DCAR_019647 DCAR_018304 DCAR_004496 DCAR_023334 DCAR_019934 DCAR_025011 DCAR_027146 DCAR_021016 DCAR_013031 DCAR_021005 DCAR_029978 DCAR_024655 DCAR_007662 DCAR_015886 DCAR_010556 DCAR_009176 DCAR_025658 DCAR_029431 DCAR_023547 DCAR_024981 DCAR_013908 DCAR_024098 DCAR_012295 DCAR_007200 DCAR_007965
DCAR_016468 DCAR_019902 DCAR_012553 DCAR_018231 DCAR_023750 DCAR_006514 DCAR_003857 DCAR_013909 DCAR_031110 DCAR_000639 DCAR_024695 DCAR_016037 DCAR_013187 DCAR_002577 DCAR_001732 DCAR_007670 DCAR_014110 DCAR_025613 DCAR_028566 DCAR_013777 DCAR_023800 DCAR_009104 DCAR_016175 DCAR_008413 DCAR_006490
DCAR_028088 DCAR_022135 DCAR_016990 DCAR_000864 DCAR_014330 DCAR_011294 DCAR_011538 DCAR_027724 DCAR_019861 DCAR_012604 DCAR_027733 DCAR_022029 DCAR_006110 DCAR_026345 DCAR_021568 DCAR_005634 DCAR_024647 DCAR_013384 DCAR_023957 DCAR_006218 DCAR_009897 DCAR_030977 DCAR_010452 DCAR_019651 DCAR_027314
DCAR_018749 DCAR_032098 DCAR_008863 DCAR_011841 DCAR_005563 DCAR_012493 DCAR_006236 DCAR_030892 DCAR_008770 DCAR_031698 DCAR_005255 DCAR_029212 DCAR_016748 DCAR_015731 DCAR_028166 DCAR_018866 DCAR_007238 DCAR_004478 DCAR_012107 DCAR_007463 DCAR_008101 DCAR_000962 DCAR_001297 DCAR_012344 DCAR_022627
DCAR_019255 DCAR_021156 DCAR_001486 DCAR_011745 DCAR_004833 DCAR_031543 DCAR_032145 DCAR_002039 DCAR_008848 DCAR_011850 DCAR_017701 DCAR_028014 DCAR_028779 DCAR_012282 DCAR_029483 DCAR_016080 DCAR_027806 DCAR_016214 DCAR_016684 DCAR_031051 DCAR_014533 DCAR_010613 DCAR_005521 DCAR_003499 DCAR_003207
